A KEGG organism pathway
Organism: Apilactobacillus bombintestini (Prokaryotes > Bacteria > Bacilli > Apilactobacillus)
The steps and any description are KEGG's general ones. This genome's genes are matched to them by orthology.

Genes:
- mfd (D7I45_05410): transcription-repair coupling factor [K03723; EC 5.6.2.4]
- uvrA (D7I45_04955): excinuclease ABC subunit UvrA [K03701]
- uvrB (D7I45_04960): excinuclease ABC subunit UvrB [K03702]
- uvrC (D7I45_02820): excinuclease ABC subunit UvrC [K03703]
- D7I45_01765: ATP-dependent DNA helicase [K03657; EC 5.6.2.4]
- pcrA (D7I45_02165): DNA helicase PcrA [K03657; EC 5.6.2.4]
- D7I45_05570: ATP-dependent DNA helicase [K03657; EC 5.6.2.4]
- ligA (D7I45_02170): NAD-dependent DNA ligase LigA [K01972; EC 6.5.1.2]
- D7I45_01555: ATP-dependent DNA helicase [K10844; EC 5.6.2.3]

The pathway described above: Nucleotide excision repair - Apilactobacillus bombintestini
KEGG pathway abom03420
Class: Genetic Information Processing > Replication and repair

Nucleotide excision repair (NER) is a mechanism to recognize and repair bulky DNA damage caused by compounds, environmental carcinogens, and exposure to UV-light. In humans hereditary defects in the NER pathway are linked to at least three diseases: xeroderma pigmentosum (XP), Cockayne syndrome (CS), and trichothiodystrophy (TTD). The repair of damaged DNA involves at least 30 polypeptides within two different sub-pathways of NER known as transcription-coupled repair (TCR-NER) and global genome repair (GGR-NER). TCR refers to the expedited repair of lesions located in the actively transcribed strand of genes by RNA polymerase II (RNAP II). In GGR-NER the first step of damage recognition involves XPC-hHR23B complex together with XPE complex (in prokaryotes, uvrAB complex). The following steps of GGR-NER and TCR-NER are similar.
